LPS lipid A biosynthesis in Pedobacter chitinilyticus

Class: Bacterial outer membrane biogenesis. Proteins placed by automatic annotation (unreviewed entries).

Member: UDP-3-O-(3-hydroxymyristoyl)glucosamine N-acyltransferase (EC 2.3.1.191). Genes: lpxD (DPV69_11820, A0A443YV19)
  a UDP-3-O-[(3R)-3-hydroxyacyl]-alpha-D-glucosamine + a (3R)-hydroxyacyl-[ACP] = a UDP-2-N,3-O-bis[(3R)-3-hydroxyacyl]-alpha-D-glucosamine + holo-[ACP] + H(+) [RHEA:53836]
